MapMan bin: Photosynthesis > photophosphorylation > photosystem II > assembly > assembly factor (LTO1)
Species: Zostera marina
Database: MapMan bin assignment (PLAZA 5.0)
Identifier: 1.1.1.3.18
Parent bin: Photosynthesis > photophosphorylation > photosystem II > assembly

Genes assigned to this bin (1):
- Zosma02g15880
